A KEGG organism pathway
Organism: Legionella lytica (Prokaryotes > Bacteria > other Gammaproteobacteria > Legionella)
The steps and any description are KEGG's general ones. This genome's genes are matched to them by orthology.

Reaction sequence 1:
1) 5-Phospho-alpha-D-ribose 1-diphosphate <=> 1-(5-Phospho-D-ribosyl)-ATP. 1-(5-Phospho-D-ribosyl)-ATP + Diphosphate <=> ATP + 5-Phospho-alpha-D-ribose 1-diphosphate (R01071, EC 2.4.2.17). Catalysed by ATP phosphoribosyltransferase: J2N86_10010.
2) 1-(5-Phospho-D-ribosyl)-ATP => Phosphoribosyl-AMP. 1-(5-Phospho-D-ribosyl)-ATP + H2O <=> Phosphoribosyl-AMP + Diphosphate (R04035, EC 3.6.1.31). Catalysed by phosphoribosyl-AMP cyclohydrolase / phosphoribosyl-ATP pyrophosphohydrolase: J2N86_10045.
3) Phosphoribosyl-AMP => 5-(5-Phospho-D-ribosylaminoformimino)-1-(5-phosphoribosyl)-imidazole-4-carboxamide. Phosphoribosyl-AMP + H2O <=> 5-(5-Phospho-D-ribosylaminoformimino)-1-(5-phosphoribosyl)-imidazole-4-carboxamide (R04037, EC 3.5.4.19). Catalysed by phosphoribosyl-AMP cyclohydrolase / phosphoribosyl-ATP pyrophosphohydrolase: J2N86_10045.
4) 5-(5-Phospho-D-ribosylaminoformimino)-1-(5-phosphoribosyl)-imidazole-4-carboxamide <=> N-(5'-Phospho-D-1'-ribulosylformimino)-5-amino-1-(5''-phospho-D-ribosyl)-4-imidazolecarboxamide (R04640, EC 5.3.1.16). Catalysed by phosphoribosylformimino-5-aminoimidazole carboxamide ribotide isomerase: J2N86_10035.
5) N-(5'-Phospho-D-1'-ribulosylformimino)-5-amino-1-(5''-phospho-D-ribosyl)-4-imidazolecarboxamide => D-erythro-1-(Imidazol-4-yl)glycerol 3-phosphate. N-(5'-Phospho-D-1'-ribulosylformimino)-5-amino-1-(5''-phospho-D-ribosyl)-4-imidazolecarboxamide + L-Glutamine <=> D-erythro-1-(Imidazol-4-yl)glycerol 3-phosphate + 1-(5'-Phosphoribosyl)-5-amino-4-imidazolecarboxamide + L-Glutamate (R04558, EC 4.3.2.10). Catalysed by imidazole glycerol-phosphate synthase subunit HisF: hisF (J2N86_10040); imidazole glycerol-phosphate synthase subunit HisH: hisH (J2N86_10030).
6) D-erythro-1-(Imidazol-4-yl)glycerol 3-phosphate => 3-(Imidazol-4-yl)-2-oxopropyl phosphate. D-erythro-1-(Imidazol-4-yl)glycerol 3-phosphate <=> 3-(Imidazol-4-yl)-2-oxopropyl phosphate + H2O (R03457, EC 4.2.1.19). Catalysed by imidazoleglycerol-phosphate dehydratase / histidinol-phosphatase: hisB (J2N86_10025).
7) 3-(Imidazol-4-yl)-2-oxopropyl phosphate <=> L-Histidinol phosphate. L-Histidinol phosphate + 2-Oxoglutarate <=> 3-(Imidazol-4-yl)-2-oxopropyl phosphate + L-Glutamate (R03243, EC 2.6.1.9). Catalysed by histidinol-phosphate aminotransferase: hisC (J2N86_10020), J2N86_10660.
8) L-Histidinol phosphate => L-Histidinol. L-Histidinol phosphate + H2O <=> L-Histidinol + Orthophosphate (R03013, EC 3.1.3.15). Catalysed by imidazoleglycerol-phosphate dehydratase / histidinol-phosphatase: hisB.
9) L-Histidinol => L-Histidinal. L-Histidinol + NAD+ <=> L-Histidinal + NADH + H+ (R03012, EC 1.1.1.23). Catalysed by histidinol dehydrogenase: hisD (J2N86_10015).
10) L-Histidinal => L-Histidine. L-Histidinal + H2O + NAD+ <=> L-Histidine + NADH + H+ (R01163, EC 1.1.1.23). Catalysed by histidinol dehydrogenase: hisD.

Reaction sequence 2 (genes listed for only part of it):
1) L-Histidine => Urocanate. L-Histidine <=> Urocanate + Ammonia (R01168, EC 4.3.1.3). Catalysed by histidine ammonia-lyase: hutH (J2N86_09400).
2) Urocanate => 4-Imidazolone-5-propanoate. 4-Imidazolone-5-propanoate <=> Urocanate + H2O (R02914, EC 4.2.1.49). Catalysed by urocanate hydratase: J2N86_09405.
3) 4-Imidazolone-5-propanoate => N-Formimino-L-glutamate. 4-Imidazolone-5-propanoate + H2O <=> N-Formimino-L-glutamate (R02288, EC 3.5.2.7). Catalysed by imidazolonepropionase: J2N86_05270.
4) N-Formimino-L-glutamate => N-Formyl-L-glutamate. Reaction R02286. No gene is listed for this step.
5) N-Formyl-L-glutamate => L-Glutamate. Reaction R00525. No gene is listed for this step.
* Alternative to steps 4-5: N-Formimino-L-glutamate => L-Glutamate. N-Formimino-L-glutamate + H2O <=> L-Glutamate + Formamide (R02285, EC 3.5.3.8). Catalysed by formiminoglutamase: J2N86_05260.

Further reactions:
* L-Glutamate + L-Cysteine => gamma-L-Glutamyl-L-cysteine. ATP + L-Glutamate + L-Cysteine <=> ADP + Orthophosphate + gamma-L-Glutamyl-L-cysteine (R00894, EC 6.3.2.2). Catalysed by glutamate---cysteine ligase: gshA (J2N86_06600).

This pathway is Histidine metabolism - Legionella lytica.
KEGG pathway lly00340
Class: Metabolism > Amino acid metabolism

Modules complete in this genome:
* Histidine biosynthesis, PRPP => histidine (M00026)
* Histidine degradation, histidine => N-formiminoglutamate => glutamate (M00045)
